UMP biosynthesis via de novo pathway in Methanocella arvoryzae MRE50

Class: Pyrimidine metabolism. Proteins placed by automatic annotation (unreviewed entries).

Sub-pathway: (S)-dihydroorotate from bicarbonate
Step 1 of 3: carbamoyl-phosphate synthase (glutamine-hydrolyzing) (EC 6.3.5.5); glutaminase (EC 3.5.1.2). Genes: carA (RCIX1367, Q0W4P4)
  hydrogencarbonate + L-glutamine + 2 ATP + H2O = carbamoyl phosphate + L-glutamate + 2 ADP + phosphate + 2 H(+) [RHEA:18633]
  L-glutamine + H2O = L-glutamate + NH4(+) [RHEA:15889]
Step 1 of 3: carbamoyl-phosphate synthase (glutamine-hydrolyzing) (EC 6.3.5.5); carbamoyl-phosphate synthase (ammonia) (EC 6.3.4.16). Genes: carB (RCIX1369, Q0W4P3)
  hydrogencarbonate + L-glutamine + 2 ATP + H2O = carbamoyl phosphate + L-glutamate + 2 ADP + phosphate + 2 H(+) [RHEA:18633]
  hydrogencarbonate + NH4(+) + 2 ATP = carbamoyl phosphate + 2 ADP + phosphate + 2 H(+) [RHEA:18029]
Step 3 of 3: dihydroorotase (EC 3.5.2.3). Genes: pyrC (RCIX288, Q0W790)
  (S)-dihydroorotate + H2O = N-carbamoyl-L-aspartate + H(+) [RHEA:24296]

Sub-pathway: UMP from orotate
Step 2 of 2: orotidine-5'-phosphate decarboxylase (EC 4.1.1.23). Genes: pyrF (RRC356, Q0W0M0)
  orotidine 5'-phosphate + H(+) = UMP + CO2 [RHEA:11596]
